# Fatty acid biosynthesis - Staphylococcus carnosus subsp. carnosus
KEGG pathway sca00061
Organism: Staphylococcus carnosus subsp. carnosus (Prokaryotes > Bacteria > Bacilli > Staphylococcus)
Derived from the reference map by orthology, which does not show that the pathway is active here.
Class: Metabolism > Lipid metabolism

Fatty acid biosynthesis, elongation (module M00083, complete in this genome)
1) Acetyl-[acyl-carrier protein] + Malonyl-[acyl-carrier protein] => Acetoacetyl-[acp]. Acetyl-[acyl-carrier protein] + Malonyl-[acyl-carrier protein] <=> Acetoacetyl-[acp] + CO2 + Acyl-carrier protein (R04355, EC 2.3.1.179). Catalysed by 3-oxoacyl-[acyl-carrier-protein] synthase II: fab (SCA_0585).
2) Acetoacetyl-[acp] <=> (3R)-3-Hydroxybutanoyl-[acyl-carrier protein]. (3R)-3-Hydroxybutanoyl-[acyl-carrier protein] + NADP+ <=> Acetoacetyl-[acp] + NADPH + H+ (R04533, EC 1.1.1.100). Catalysed by 3-oxoacyl-[acyl-carrier protein] reductase: fabG (SCA_0854), fabG5 (SCA_2279), SCA_0921, SCA_2287.
3) (3R)-3-Hydroxybutanoyl-[acyl-carrier protein] <=> But-2-enoyl-[acyl-carrier protein]. (3R)-3-Hydroxybutanoyl-[acyl-carrier protein] <=> But-2-enoyl-[acyl-carrier protein] + H2O (R04428, EC 4.2.1.59). Catalysed by 3-hydroxyacyl-[acyl-carrier-protein] dehydratase: fabZ (SCA_1602).
4) But-2-enoyl-[acyl-carrier protein] <=> Butyryl-[acp]. Butyryl-[acp] + NAD+ <=> But-2-enoyl-[acyl-carrier protein] + NADH + H+ (R04429, EC 1.3.1.9). Catalysed by enoyl-[acyl-carrier protein] reductase I: fabI (SCA_0612). Alternatively: Butyryl-[acp] + NADP+ <=> But-2-enoyl-[acyl-carrier protein] + NADPH + H+ (R04430, EC 1.3.1.10). Catalysed by enoyl-[acyl-carrier protein] reductase I: fabI.
5) Butyryl-[acp] + Malonyl-[acyl-carrier protein] => 3-Oxohexanoyl-[acp]. Butyryl-[acp] + Malonyl-[acyl-carrier protein] <=> 3-Oxohexanoyl-[acp] + CO2 + Acyl-carrier protein (R04952, EC 2.3.1.179). Catalysed by 3-oxoacyl-[acyl-carrier-protein] synthase II: fab.
6) 3-Oxohexanoyl-[acp] <=> (3R)-3-Hydroxyhexanoyl-[acyl-carrier protein]. (3R)-3-Hydroxyhexanoyl-[acyl-carrier protein] + NADP+ <=> 3-Oxohexanoyl-[acp] + NADPH + H+ (R04953, EC 1.1.1.100). Catalysed by 3-oxoacyl-[acyl-carrier protein] reductase: fabG, fabG5, SCA_0921, SCA_2287.
7) (3R)-3-Hydroxyhexanoyl-[acyl-carrier protein] <=> trans-Hex-2-enoyl-[acp]. (3R)-3-Hydroxyhexanoyl-[acyl-carrier protein] <=> trans-Hex-2-enoyl-[acp] + H2O (R04954, EC 4.2.1.59). Catalysed by 3-hydroxyacyl-[acyl-carrier-protein] dehydratase: fabZ.
8) trans-Hex-2-enoyl-[acp] <=> Hexanoyl-[acp]. Hexanoyl-[acp] + NAD+ <=> trans-Hex-2-enoyl-[acp] + NADH + H+ (R04955, EC 1.3.1.9). Catalysed by enoyl-[acyl-carrier protein] reductase I: fabI. Alternatively: Hexanoyl-[acp] + NADP+ <=> trans-Hex-2-enoyl-[acp] + NADPH + H+ (R04956, EC 1.3.1.10). Catalysed by enoyl-[acyl-carrier protein] reductase I: fabI.
9) Hexanoyl-[acp] + Malonyl-[acyl-carrier protein] => 3-Oxooctanoyl-[acp]. Hexanoyl-[acp] + Malonyl-[acyl-carrier protein] <=> 3-Oxooctanoyl-[acp] + CO2 + Acyl-carrier protein (R04957, EC 2.3.1.179). Catalysed by 3-oxoacyl-[acyl-carrier-protein] synthase II: fab.
10) 3-Oxooctanoyl-[acp] <=> (3R)-3-Hydroxyoctanoyl-[acyl-carrier protein]. (3R)-3-Hydroxyoctanoyl-[acyl-carrier protein] + NADP+ <=> 3-Oxooctanoyl-[acp] + NADPH + H+ (R04536, EC 1.1.1.100). Catalysed by 3-oxoacyl-[acyl-carrier protein] reductase: fabG, fabG5, SCA_0921, SCA_2287.
11) (3R)-3-Hydroxyoctanoyl-[acyl-carrier protein] <=> trans-Oct-2-enoyl-[acp]. (3R)-3-Hydroxyoctanoyl-[acyl-carrier protein] <=> trans-Oct-2-enoyl-[acp] + H2O (R04537, EC 4.2.1.59). Catalysed by 3-hydroxyacyl-[acyl-carrier-protein] dehydratase: fabZ.
12) trans-Oct-2-enoyl-[acp] <=> Octanoyl-[acp]. Octanoyl-[acp] + NAD+ <=> trans-Oct-2-enoyl-[acp] + NADH + H+ (R04958, EC 1.3.1.9). Catalysed by enoyl-[acyl-carrier protein] reductase I: fabI. Alternatively: Octanoyl-[acp] + NADP+ <=> trans-Oct-2-enoyl-[acp] + NADPH + H+ (R04959, EC 1.3.1.10). Catalysed by enoyl-[acyl-carrier protein] reductase I: fabI.
13) Octanoyl-[acp] + Malonyl-[acyl-carrier protein] => 3-Oxodecanoyl-[acp]. Octanoyl-[acp] + Malonyl-[acyl-carrier protein] <=> 3-Oxodecanoyl-[acp] + CO2 + Acyl-carrier protein (R04960, EC 2.3.1.179). Catalysed by 3-oxoacyl-[acyl-carrier-protein] synthase II: fab.
14) 3-Oxodecanoyl-[acp] <=> (3R)-3-Hydroxydecanoyl-[acyl-carrier protein]. (3R)-3-Hydroxydecanoyl-[acyl-carrier protein] + NADP+ <=> 3-Oxodecanoyl-[acp] + NADPH (R04534, EC 1.1.1.100). Catalysed by 3-oxoacyl-[acyl-carrier protein] reductase: fabG, fabG5, SCA_0921, SCA_2287.
15) (3R)-3-Hydroxydecanoyl-[acyl-carrier protein] <=> trans-Dec-2-enoyl-[acp]. (3R)-3-Hydroxydecanoyl-[acyl-carrier protein] <=> trans-Dec-2-enoyl-[acp] + H2O (R04535, EC 4.2.1.59). Catalysed by 3-hydroxyacyl-[acyl-carrier-protein] dehydratase: fabZ.
16) trans-Dec-2-enoyl-[acp] <=> Decanoyl-[acp]. Decanoyl-[acp] + NAD+ <=> trans-Dec-2-enoyl-[acp] + NADH + H+ (R04961, EC 1.3.1.9). Catalysed by enoyl-[acyl-carrier protein] reductase I: fabI. Alternatively: Decanoyl-[acp] + NADP+ <=> trans-Dec-2-enoyl-[acp] + NADPH + H+ (R04962, EC 1.3.1.10). Catalysed by enoyl-[acyl-carrier protein] reductase I: fabI.
17) Decanoyl-[acp] + Malonyl-[acyl-carrier protein] => 3-Oxododecanoyl-[acp]. Decanoyl-[acp] + Malonyl-[acyl-carrier protein] <=> 3-Oxododecanoyl-[acp] + CO2 + Acyl-carrier protein (R04963, EC 2.3.1.179). Catalysed by 3-oxoacyl-[acyl-carrier-protein] synthase II: fab.
18) 3-Oxododecanoyl-[acp] <=> (3R)-3-Hydroxydodecanoyl-[acyl-carrier protein]. (3R)-3-Hydroxydodecanoyl-[acyl-carrier protein] + NADP+ <=> 3-Oxododecanoyl-[acp] + NADPH + H+ (R04964, EC 1.1.1.100). Catalysed by 3-oxoacyl-[acyl-carrier protein] reductase: fabG, fabG5, SCA_0921, SCA_2287.
19) (3R)-3-Hydroxydodecanoyl-[acyl-carrier protein] <=> trans-Dodec-2-enoyl-[acp]. (3R)-3-Hydroxydodecanoyl-[acyl-carrier protein] <=> trans-Dodec-2-enoyl-[acp] + H2O (R04965, EC 4.2.1.59). Catalysed by 3-hydroxyacyl-[acyl-carrier-protein] dehydratase: fabZ.
20) trans-Dodec-2-enoyl-[acp] <=> Dodecanoyl-[acyl-carrier protein]. Dodecanoyl-[acyl-carrier protein] + NAD+ <=> trans-Dodec-2-enoyl-[acp] + NADH + H+ (R04724, EC 1.3.1.9). Catalysed by enoyl-[acyl-carrier protein] reductase I: fabI. Alternatively: Dodecanoyl-[acyl-carrier protein] + NADP+ <=> trans-Dodec-2-enoyl-[acp] + NADPH + H+ (R04725, EC 1.3.1.10). Catalysed by enoyl-[acyl-carrier protein] reductase I: fabI.
21) Dodecanoyl-[acyl-carrier protein] + Malonyl-[acyl-carrier protein] => 3-Oxotetradecanoyl-[acp]. Dodecanoyl-[acyl-carrier protein] + Malonyl-[acyl-carrier protein] <=> 3-Oxotetradecanoyl-[acp] + CO2 + Acyl-carrier protein (R04726, EC 2.3.1.179). Catalysed by 3-oxoacyl-[acyl-carrier-protein] synthase II: fab.
22) 3-Oxotetradecanoyl-[acp] <=> (3R)-3-Hydroxytetradecanoyl-[acyl-carrier protein]. (3R)-3-Hydroxytetradecanoyl-[acyl-carrier protein] + NADP+ <=> 3-Oxotetradecanoyl-[acp] + NADPH + H+ (R04566, EC 1.1.1.100). Catalysed by 3-oxoacyl-[acyl-carrier protein] reductase: fabG, fabG5, SCA_0921, SCA_2287.
23) (3R)-3-Hydroxytetradecanoyl-[acyl-carrier protein] <=> trans-Tetradec-2-enoyl-[acp]. (3R)-3-Hydroxytetradecanoyl-[acyl-carrier protein] <=> trans-Tetradec-2-enoyl-[acp] + H2O (R04568, EC 4.2.1.59). Catalysed by 3-hydroxyacyl-[acyl-carrier-protein] dehydratase: fabZ.
24) trans-Tetradec-2-enoyl-[acp] <=> Tetradecanoyl-[acp]. Tetradecanoyl-[acp] + NAD+ <=> trans-Tetradec-2-enoyl-[acp] + NADH + H+ (R04966, EC 1.3.1.9). Catalysed by enoyl-[acyl-carrier protein] reductase I: fabI. Alternatively: Tetradecanoyl-[acp] + NADP+ <=> trans-Tetradec-2-enoyl-[acp] + NADPH + H+ (R04967, EC 1.3.1.10). Catalysed by enoyl-[acyl-carrier protein] reductase I: fabI.
25) Tetradecanoyl-[acp] + Malonyl-[acyl-carrier protein] => 3-Oxohexadecanoyl-[acp]. Tetradecanoyl-[acp] + Malonyl-[acyl-carrier protein] <=> 3-Oxohexadecanoyl-[acp] + CO2 + Acyl-carrier protein (R04968, EC 2.3.1.179). Catalysed by 3-oxoacyl-[acyl-carrier-protein] synthase II: fab.
26) 3-Oxohexadecanoyl-[acp] <=> (3R)-3-Hydroxypalmitoyl-[acyl-carrier protein]. (3R)-3-Hydroxypalmitoyl-[acyl-carrier protein] + NADP+ <=> 3-Oxohexadecanoyl-[acp] + NADPH + H+ (R04543, EC 1.1.1.100). Catalysed by 3-oxoacyl-[acyl-carrier protein] reductase: fabG, fabG5, SCA_0921, SCA_2287.
27) (3R)-3-Hydroxypalmitoyl-[acyl-carrier protein] <=> trans-Hexadec-2-enoyl-[acp]. (3R)-3-Hydroxypalmitoyl-[acyl-carrier protein] <=> trans-Hexadec-2-enoyl-[acp] + H2O (R04544, EC 4.2.1.59). Catalysed by 3-hydroxyacyl-[acyl-carrier-protein] dehydratase: fabZ.
28) trans-Hexadec-2-enoyl-[acp] <=> Hexadecanoyl-[acp]. Hexadecanoyl-[acp] + NAD+ <=> trans-Hexadec-2-enoyl-[acp] + NADH + H+ (R04969, EC 1.3.1.9). Catalysed by enoyl-[acyl-carrier protein] reductase I: fabI. Alternatively: Hexadecanoyl-[acp] + NADP+ <=> trans-Hexadec-2-enoyl-[acp] + NADPH + H+ (R04970, EC 1.3.1.10). Catalysed by enoyl-[acyl-carrier protein] reductase I: fabI.

Fatty acid biosynthesis, initiation (module M00082, complete in this genome)
1) Acetyl-CoA <=> Malonyl-CoA. ATP + Acetyl-CoA + HCO3- <=> ADP + Orthophosphate + Malonyl-CoA (R00742, EC 6.4.1.2). Catalysed by acetyl-CoA carboxylase, biotin carboxylase subunit: SCA_2039, accC (SCA_1150); acetyl-CoA carboxylase carboxyl transferase subunit alpha: accA (SCA_1305); acetyl-CoA carboxylase carboxyl transferase subunit beta: accD (SCA_1306); acetyl-CoA carboxylase biotin carboxyl carrier protein: accB (SCA_1151), SCA_2040.
2) Malonyl-CoA => Malonyl-[acyl-carrier protein]. Malonyl-CoA + Acyl-carrier protein <=> CoA + Malonyl-[acyl-carrier protein] (R01626, EC 2.3.1.39). Catalysed by [acyl-carrier-protein] S-malonyltransferase: fabD (SCA_0853).
3) From the substrate of step 1: Acetyl-CoA => Acetyl-[acyl-carrier protein]. Reaction R01624. No gene is listed for this step.
4) Acetyl-[acyl-carrier protein] + Malonyl-[acyl-carrier protein] => Acetoacetyl-[acp]. Reaction R04355 (fab), as in step 1 of module M00083.
* Alternative to steps 3-4: Acetyl-CoA + Malonyl-[acyl-carrier protein] => Acetoacetyl-[acp]. Acetyl-CoA + Malonyl-[acyl-carrier protein] <=> Acetoacetyl-[acp] + CoA + CO2 (R10707, EC 2.3.1.180). Catalysed by 3-oxoacyl-[acyl-carrier-protein] synthase III: FabH (SCA_0584).

Further reactions
* Hexadecanoic acid => Palmitoyl-CoA. ATP + Hexadecanoic acid + CoA <=> AMP + Palmitoyl-CoA + Diphosphate (R01280, EC 6.2.1.3). Catalysed by long-chain-fatty-acid---CoA ligase: fadE (SCA_2407), vraA (SCA_2089).
* Acyl-[acyl-carrier protein] + Malonyl-[acyl-carrier protein] => 3-Oxoacyl-[acyl-carrier protein]. Acyl-[acyl-carrier protein] + Malonyl-[acyl-carrier protein] <=> 3-Oxoacyl-[acyl-carrier protein] + CO2 + Acyl-carrier protein (R02768, EC 2.3.1.179). Catalysed by 3-oxoacyl-[acyl-carrier-protein] synthase II: fab.
* 3-Oxoacyl-[acyl-carrier protein] <=> (3R)-3-Hydroxyacyl-[acyl-carrier protein]. (3R)-3-Hydroxyacyl-[acyl-carrier protein] + NADP+ <=> 3-Oxoacyl-[acyl-carrier protein] + NADPH + H+ (R02767, EC 1.1.1.100). Catalysed by 3-oxoacyl-[acyl-carrier protein] reductase: fabG, fabG5, SCA_0921, SCA_2287.
* (3R)-3-Hydroxyacyl-[acyl-carrier protein] <=> trans-2,3-Dehydroacyl-[acyl-carrier protein]. (3R)-3-Hydroxyacyl-[acyl-carrier protein] <=> trans-2,3-Dehydroacyl-[acyl-carrier protein] + H2O (R10208, EC 4.2.1.59). Catalysed by 3-hydroxyacyl-[acyl-carrier-protein] dehydratase: fabZ.
* trans-2,3-Dehydroacyl-[acyl-carrier protein] <=> Acyl-[acyl-carrier protein]. Acyl-[acyl-carrier protein] + NAD+ <=> trans-2,3-Dehydroacyl-[acyl-carrier protein] + NADH + H+ (R01403, EC 1.3.1.9). Catalysed by enoyl-[acyl-carrier protein] reductase I: fabI.
* trans-2,3-Dehydroacyl-[acyl-carrier protein] <=> Acyl-[acyl-carrier protein]. Acyl-[acyl-carrier protein] + NADP+ <=> trans-2,3-Dehydroacyl-[acyl-carrier protein] + NADPH + H+ (R01404, EC 1.3.1.10). Catalysed by enoyl-[acyl-carrier protein] reductase I: fabI.
* Hexadecanoyl-[acp] + Malonyl-[acyl-carrier protein] => 3-Oxostearoyl-[acp]. Hexadecanoyl-[acp] + Malonyl-[acyl-carrier protein] <=> 3-Oxostearoyl-[acp] + Acyl-carrier protein + CO2 (R07762, EC 2.3.1.179). Catalysed by 3-oxoacyl-[acyl-carrier-protein] synthase II: fab.
* 3-Oxostearoyl-[acp] <=> (3R)-3-Hydroxyoctadecanoyl-[acyl-carrier protein]. 3-Oxostearoyl-[acp] + NADPH + H+ <=> (3R)-3-Hydroxyoctadecanoyl-[acyl-carrier protein] + NADP+ (R07763, EC 1.1.1.100). Catalysed by 3-oxoacyl-[acyl-carrier protein] reductase: fabG, fabG5, SCA_0921, SCA_2287.
* (3R)-3-Hydroxyoctadecanoyl-[acyl-carrier protein] <=> (2E)-Octadecenoyl-[acp]. (3R)-3-Hydroxyoctadecanoyl-[acyl-carrier protein] <=> (2E)-Octadecenoyl-[acp] + H2O (R07764, EC 2.3.1.-, 4.2.1.-). Catalysed by 3-hydroxyacyl-[acyl-carrier-protein] dehydratase: fabZ.
* (2E)-Octadecenoyl-[acp] <=> Octadecanoyl-[acyl-carrier protein]. (2E)-Octadecenoyl-[acp] + NADH + H+ <=> Octadecanoyl-[acyl-carrier protein] + NAD+ (R07765, EC 1.3.1.9). Catalysed by enoyl-[acyl-carrier protein] reductase I: fabI.
* Long-chain fatty acid => Long-chain acyl-CoA. ATP + Long-chain fatty acid + CoA <=> AMP + Diphosphate + Long-chain acyl-CoA (R00390, EC 6.2.1.3). Catalysed by long-chain-fatty-acid---CoA ligase: fadE, vraA.

Other genes on the map
* acpP (SCA_0855): acyl carrier protein [K02078]

Modules complete in this genome
* beta-Oxidation, acyl-CoA synthesis (M00086)
* Fatty acid biosynthesis, initiation (M00082)
* Fatty acid biosynthesis, elongation (M00083)
